L-histidine degradation into L-glutamate in Spirobacillus cienkowskii

Class: Amino-acid degradation. Proteins placed by automatic annotation (unreviewed entries).

Sub-pathway: N-formimidoyl-L-glutamate from L-histidine
Step 2 of 3: urocanate hydratase (EC 4.2.1.49). Genes: hutU (DCC88_08795, A0A369KSB1)
  4-imidazolone-5-propanoate = trans-urocanate + H2O [RHEA:13101]
